# PMS2P5
Organism: Homo sapiens
Evidence: text mining, prediction, high-throughput screens or automatic expansion of pathway diagrams; not curated as such by hand
Identifier: A8MQ11
Protein name: Postmeiotic segregation increased 2-like protein 5

Text-mined or predicted regulation:
- Transcription factors without a cited paper, each regulates transcription of PMS2P5: FOS, FOXP1, TFAP2C [PAZAR, DoRothEA confidence D]